Cell wall organisation > cellulose > cellulose-hemicellulose network assembly
Petunia axillaris, MapMan bin assignment (PLAZA 5.0)

Identifier: 21.1.2
Parent bin: Cell wall organisation > cellulose
Child terms with annotated genes: Cell wall organisation > cellulose > cellulose-hemicellulose network assembly > regulatory protein (CTL) (2); Cell wall organisation > cellulose > cellulose-hemicellulose network assembly > regulatory protein (COB) (14); Cell wall organisation > cellulose > cellulose-hemicellulose network assembly > regulatory protein (KOBITO) (4)

Cell wall organisation > cellulose > cellulose-hemicellulose network assembly > regulatory protein (CTL) (2):
Peaxi162Scf00286g10022 Peaxi162Scf00323g00719

Cell wall organisation > cellulose > cellulose-hemicellulose network assembly > regulatory protein (COB) (14):
Peaxi162Scf00011g00741, Peaxi162Scf00166g00328, Peaxi162Scf01524g00007, Peaxi162Scf00201g00425, Peaxi162Scf00450g00875, Peaxi162Scf00201g00415, Peaxi162Scf00065g00041, Peaxi162Scf00407g00039, Peaxi162Scf00365g00913, Peaxi162Scf00362g01040, Peaxi162Scf00166g00335, Peaxi162Scf00365g00937, Peaxi162Scf00001g03114, Peaxi162Scf00262g00012

Cell wall organisation > cellulose > cellulose-hemicellulose network assembly > regulatory protein (KOBITO) (4):
Peaxi162Scf00071g00940, Peaxi162Scf00087g00130, Peaxi162Scf00002g03611, Peaxi162Scf00481g00611
